A KEGG organism pathway
Organism: Empedobacter brevis (Prokaryotes > Bacteria > Bacteroidota > Empedobacter)
Projected from a reference pathway through KEGG orthologs, so not all of it need apply to this organism.

Reactions:
* (S)-3-Hydroxyhexadecanoyl-CoA <=> 3-Oxopalmitoyl-CoA. (S)-3-Hydroxyhexadecanoyl-CoA + NAD+ <=> 3-Oxopalmitoyl-CoA + NADH + H+ (R04737, EC 1.1.1.35). Catalysed by 3-hydroxyacyl-CoA dehydrogenase: F0358_01185.
* 3-Oxopalmitoyl-CoA <=> Tetradecanoyl-CoA + Acetyl-CoA. Tetradecanoyl-CoA + Acetyl-CoA <=> CoA + 3-Oxopalmitoyl-CoA (R03991, EC 2.3.1.16). Catalysed by acetyl-CoA acyltransferase: F0358_01175.
* (S)-3-Hydroxytetradecanoyl-CoA <=> 3-Oxotetradecanoyl-CoA. (S)-3-Hydroxytetradecanoyl-CoA + NAD+ <=> 3-Oxotetradecanoyl-CoA + NADH (R04739, EC 1.1.1.35). Catalysed by 3-hydroxyacyl-CoA dehydrogenase: F0358_01185.
* 3-Oxotetradecanoyl-CoA <=> Lauroyl-CoA + Acetyl-CoA. Lauroyl-CoA + Acetyl-CoA <=> CoA + 3-Oxotetradecanoyl-CoA (R03858, EC 2.3.1.16). Catalysed by acetyl-CoA acyltransferase: F0358_01175.
* (S)-3-Hydroxydodecanoyl-CoA <=> 3-Oxododecanoyl-CoA. (S)-3-Hydroxydodecanoyl-CoA + NAD+ <=> 3-Oxododecanoyl-CoA + NADH + H+ (R04741, EC 1.1.1.35). Catalysed by 3-hydroxyacyl-CoA dehydrogenase: F0358_01185.
* 3-Oxododecanoyl-CoA <=> Decanoyl-CoA + Acetyl-CoA. Decanoyl-CoA + Acetyl-CoA <=> CoA + 3-Oxododecanoyl-CoA (R04742, EC 2.3.1.16). Catalysed by acetyl-CoA acyltransferase: F0358_01175.
* (S)-Hydroxydecanoyl-CoA <=> 3-Oxodecanoyl-CoA. (S)-Hydroxydecanoyl-CoA + NAD+ <=> 3-Oxodecanoyl-CoA + NADH + H+ (R04743, EC 1.1.1.35). Catalysed by 3-hydroxyacyl-CoA dehydrogenase: F0358_01185.
* 3-Oxodecanoyl-CoA <=> Octanoyl-CoA + Acetyl-CoA. Octanoyl-CoA + Acetyl-CoA <=> CoA + 3-Oxodecanoyl-CoA (R03778, EC 2.3.1.16). Catalysed by acetyl-CoA acyltransferase: F0358_01175.
* (S)-3-Hydroxyoctanoyl-CoA <=> 3-Oxooctanoyl-CoA. (S)-3-Hydroxyoctanoyl-CoA + NAD+ <=> 3-Oxooctanoyl-CoA + NADH + H+ (R04745, EC 1.1.1.35). Catalysed by 3-hydroxyacyl-CoA dehydrogenase: F0358_01185.
* 3-Oxooctanoyl-CoA <=> Hexanoyl-CoA + Acetyl-CoA. Hexanoyl-CoA + Acetyl-CoA <=> CoA + 3-Oxooctanoyl-CoA (R04747, EC 2.3.1.16). Catalysed by acetyl-CoA acyltransferase: F0358_01175.
* (S)-Hydroxyhexanoyl-CoA <=> 3-Oxohexanoyl-CoA. (S)-Hydroxyhexanoyl-CoA + NAD+ <=> 3-Oxohexanoyl-CoA + NADH + H+ (R04748, EC 1.1.1.35). Catalysed by 3-hydroxyacyl-CoA dehydrogenase: F0358_01185.
* 3-Oxohexanoyl-CoA <=> Butanoyl-CoA + Acetyl-CoA. Acetyl-CoA + Butanoyl-CoA <=> CoA + 3-Oxohexanoyl-CoA (R01177, EC 2.3.1.16, 2.3.1.9). Catalysed by acetyl-CoA C-acetyltransferase: F0358_16930; acetyl-CoA acyltransferase: F0358_01175.
* (S)-3-Hydroxybutanoyl-CoA <=> Acetoacetyl-CoA. (S)-3-Hydroxybutanoyl-CoA + NAD+ <=> Acetoacetyl-CoA + NADH + H+ (R01975, EC 1.1.1.35). Catalysed by 3-hydroxyacyl-CoA dehydrogenase: F0358_01185.
* Acetoacetyl-CoA <=> Acetyl-CoA. 2 Acetyl-CoA <=> CoA + Acetoacetyl-CoA (R00238, EC 2.3.1.16, 2.3.1.9). Catalysed by acetyl-CoA C-acetyltransferase: F0358_16930; acetyl-CoA acyltransferase: F0358_01175.
* Hexadecanoic acid <=> Palmitoyl-CoA. ATP + Hexadecanoic acid + CoA <=> AMP + Palmitoyl-CoA + Diphosphate (R01280, EC 6.2.1.3). Catalysed by long-chain-fatty-acid---CoA ligase: F0358_11355, F0358_12490, F0358_12495.
* Glutaryl-CoA => Crotonoyl-CoA. Glutaryl-CoA + FAD <=> FADH2 + Crotonoyl-CoA + CO2 (R02487, EC 1.3.8.6). Catalysed by glutaryl-CoA dehydrogenase: F0358_09430, F0358_11785.
* Aldehyde <=> Fatty acid. Aldehyde + NAD+ + H2O <=> Fatty acid + NADH + H+ (R00631, EC 1.2.1.3). Catalysed by aldehyde dehydrogenase (NAD+): F0358_13815.

This pathway is Fatty acid degradation - Empedobacter brevis.
KEGG pathway ebv00071
Class: Metabolism > Lipid metabolism

Modules complete in this genome:
* beta-Oxidation, acyl-CoA synthesis (M00086)
